Biotin biosynthesis in Magnetospira QH-2

Genome GCF_000968135.1 (Alphaproteobacteria); 5 of 8 orthologous groups present.

- UbiE, Ubiquinone/menaquinone biosynthesis C-methylase UbiE/MenG (COG2226): MGMAQ_RS05270 (WP_052716145.1, 252 aa), MGMAQ_RS05755 (WP_052716161.1, 238 aa), MGMAQ_RS07410 (WP_046023086.1, 274 aa), MGMAQ_RS14015 (WP_046022026.1, 291 aa), MGMAQ_RS14240 (WP_252508636.1, 265 aa), MGMAQ_RS15480 (WP_046022259.1, 283 aa), MGMAQ_RS15485 (WP_046022260.1, 278 aa), MGMAQ_RS16155 (WP_046022361.1, 242 aa), MGMAQ_RS18890 (WP_046023548.1, 248 aa), MGMAQ_RS19340 (WP_052716151.1, 305 aa), MGMAQ_RS19955 (WP_052716519.1, 309 aa), MGMAQ_RS20450 (WP_158498856.1, 559 aa)
- CypX, Cytochrome P450 (COG2124; EC 1.14.14.46): MGMAQ_RS04550 (WP_052716115.1, 433 aa), MGMAQ_RS12760 (WP_046021836.1, 387 aa)
- BioF, 7-keto-8-aminopelargonate synthetase (COG0156; EC 2.3.1.47): MGMAQ_RS06230 (WP_046020864.1, 405 aa)
- BioA, Adenosylmethionine-8-amino-7-oxononanoate aminotransferase (COG0161; EC 2.6.1.62): MGMAQ_RS06250 (WP_046020867.1, 461 aa), MGMAQ_RS08260 (WP_046021164.1, 445 aa)
- BirA2, Biotin-protein ligase (COG0340; EC 6.3.4.15): MGMAQ_RS09430 (WP_052716280.1, 232 aa)
Not found in this genome: BioW (COG1424), BioD (COG0132), BioB (COG0502)
